Vesicle trafficking > multi-pathway trafficking regulation > clathrin coated vesicle (CCV) machinery > TPLATE cargo co-adaptor complex > component TPLATE
Solanum lycopersicum, MapMan bin assignment (MapMan store resource 539)

Identifier: 22.5.1.7.1
Parent bin: Vesicle trafficking > multi-pathway trafficking regulation > clathrin coated vesicle (CCV) machinery > TPLATE cargo co-adaptor complex

Genes assigned to this bin (1):
- LOC101264178 (protein TPLATE)
